Isopentenyl diphosphate biosynthesis via DXP pathway in Consotaella salsifontis

Class: Isoprenoid biosynthesis. Proteins placed by automatic annotation (unreviewed entries).

Sub-pathway: isopentenyl diphosphate from 1-deoxy-D-xylulose 5-phosphate
Step 3 of 6: 4-(cytidine 5'-diphospho)-2-C-methyl-D-erythritol kinase (EC 2.7.1.148). Genes: ispE (SAMN05428963_102368, A0A1T4N0S1)
  4-CDP-2-C-methyl-D-erythritol + ATP = 4-CDP-2-C-methyl-D-erythritol 2-phosphate + ADP + H(+) [RHEA:18437]
Step 4 of 6: 2-C-methyl-D-erythritol 2,4-cyclodiphosphate synthase (EC 4.6.1.12); 2-C-methyl-D-erythritol 4-phosphate cytidylyltransferase (EC 2.7.7.60). Genes: ispDF (SAMN05428963_11682, A0A1T4T0B1)
  4-CDP-2-C-methyl-D-erythritol 2-phosphate = 2-C-methyl-D-erythritol 2,4-cyclic diphosphate + CMP [RHEA:23864]
  2-C-methyl-D-erythritol 4-phosphate + CTP + H(+) = 4-CDP-2-C-methyl-D-erythritol + diphosphate [RHEA:13429]
Step 5 of 6: (E)-4-hydroxy-3-methylbut-2-enyl-diphosphate synthase (flavodoxin) (EC 1.17.7.3). Genes: ispG (SAMN05428963_11332, A0A1T4SQW6)
  (2E)-4-hydroxy-3-methylbut-2-enyl diphosphate + oxidized [flavodoxin] + H2O + 2 H(+) = 2-C-methyl-D-erythritol 2,4-cyclic diphosphate + reduced [flavodoxin] [RHEA:43604]
Step 6 of 6: 4-hydroxy-3-methylbut-2-enyl diphosphate reductase (EC 1.17.7.4). Genes: ispH (SAMN05428963_102324, A0A1T4MXJ6)
  dimethylallyl diphosphate + 2 oxidized [2Fe-2S]-[ferredoxin] + H2O = (2E)-4-hydroxy-3-methylbut-2-enyl diphosphate + 2 reduced [2Fe-2S]-[ferredoxin] + 2 H(+) [RHEA:24825]
  isopentenyl diphosphate + 2 oxidized [2Fe-2S]-[ferredoxin] + H2O = (2E)-4-hydroxy-3-methylbut-2-enyl diphosphate + 2 reduced [2Fe-2S]-[ferredoxin] + 2 H(+) [RHEA:24488]
